Organism: Kocuria rosea subsp. polaris. Proteins placed by automatic annotation (unreviewed entries).

Sub-pathway: protein N(6)-(lipoyl)lysine from octanoyl-[acyl-carrier-protein]
Step 1 of 2: lipoyl(octanoyl) transferase (EC 2.3.1.181). Genes: lipB (GY22_03380, A0A0A6VVT2)
  octanoyl-[ACP] + L-lysyl-[protein] = N(6)-octanoyl-L-lysyl-[protein] + holo-[ACP] + H(+) [RHEA:17665]
Step 2 of 2: lipoyl synthase (EC 2.8.1.8). Genes: lipA (GY22_03385, A0A0A6YD78)
  [[Fe-S] cluster scaffold protein carrying a second [4Fe-4S](2+) cluster] + N(6)-octanoyl-L-lysyl-[protein] + 2 oxidized [2Fe-2S]-[ferredoxin] + 2 S-adenosyl-L-methionine + 4 H(+) = [[Fe-S] cluster scaffold protein] + N(6)-[(R)-dihydrolipoyl]-L-lysyl-[protein] + 4 Fe(3+) + 2 hydrogen sulfide + 2 5'-deoxyadenosine + 2 L-methionine + 2 reduced [2Fe-2S]-[ferredoxin] [RHEA:16585]

Pathway: protein lipoylation via endogenous pathway (protein modification) in Kocuria rosea subsp. polaris.
